Ubiquinone biosynthesis in Barnesiella viscericola DSM 18177 C46

Genome GCF_000512915.1 (Bacteroidota); 1 of 9 orthologous groups present.

- UbiA, 4-hydroxybenzoate polyprenyltransferase (COG0382; EC 2.5.1.39): BARVI_RS11085 (WP_025279310.1, 293 aa)
Not found in this genome: UbiC (COG3161), UbiD (COG0043), UbiX (COG0163), UbiH (COG0654), AarF (COG0661), UbiG (COG2227), COQ7 (COG2941), COQ4 (COG5031)
